L-threonine biosynthesis in Secundilactobacillus paracollinoides

Class: Amino-acid biosynthesis. Proteins placed by automatic annotation (unreviewed entries).

Sub-pathway: L-threonine from L-aspartate
Step 1 of 5: aspartate kinase (EC 2.7.2.4). Genes: AYR63_08375 (A0A1B2IYS1), AYR63_11095 (A0A1B2J2B9)
  L-aspartate + ATP = 4-phospho-L-aspartate + ADP [RHEA:23776]
Step 3 of 5: homoserine dehydrogenase (EC 1.1.1.3). Genes: AYR63_05195 (A0A1B2IX35), AYR63_09935 (A0A1B2IZE1)
  L-homoserine + NADP(+) = L-aspartate 4-semialdehyde + NADPH + H(+) [RHEA:15761]
Step 4 of 5: homoserine kinase (EC 2.7.1.39). Genes: thrB (AYR63_09945, A0A1B2IZF2)
  L-homoserine + ATP = O-phospho-L-homoserine + ADP + H(+) [RHEA:13985]
